Organism: Phenylobacterium soli. Proteins placed by automatic annotation (unreviewed entries).

Member: phosphatidylglycerol--prolipoprotein diacylglyceryl transferase (EC 2.5.1.145). Genes: lgt (DJ017_07025, A0A328AIF3)
  L-cysteinyl-[prolipoprotein] + a 1,2-diacyl-sn-glycero-3-phospho-(1'-sn-glycerol) = an S-1,2-diacyl-sn-glyceryl-L-cysteinyl-[prolipoprotein] + sn-glycerol 1-phosphate + H(+) [RHEA:56712]

Pathway: lipoprotein biosynthesis (diacylglyceryl transfer) (protein modification) in Phenylobacterium soli.
